Prostaglandin biosynthesis in Momordica charantia

Class: Lipid metabolism. Proteins placed by automatic annotation (unreviewed entries).

Member: prostaglandin-E synthase (EC 5.3.99.3). Genes: LOC111006921 (A0A6J1C2T2), LOC111013903 (A0A6J1CSF9)
  prostaglandin H2 = prostaglandin E2 [RHEA:12893]
  prostaglandin H2 = (12S)-hydroxy-(5Z,8E,10E)-heptadecatrienoate + malonaldehyde [RHEA:48644]
